MapMan bin: Multi-process regulation > TOR (Target Of Rapamycin) signalling
Species: Ceratophyllum demersum
Database: MapMan bin assignment (PLAZA 5.0)
Identifier: 27.10
Parent bin: Multi-process regulation
Child terms with annotated genes: Multi-process regulation > TOR (Target Of Rapamycin) signalling > TORC complex (6); Multi-process regulation > TOR (Target Of Rapamycin) signalling > TOR kinase substrates (4); Multi-process regulation > TOR (Target Of Rapamycin) signalling > protein kinase (YAK1) (2)

Multi-process regulation > TOR (Target Of Rapamycin) signalling > TORC complex (6):
CDE04G2152 CDE12G0125 CDE07G0848 CDE04G1751 CDE06G2553 CDE06G0012

Multi-process regulation > TOR (Target Of Rapamycin) signalling > TOR kinase substrates (4):
CDE07G0410, CDE04G0687, CDE06G2849, CDE08G1577

Multi-process regulation > TOR (Target Of Rapamycin) signalling > protein kinase (YAK1) (2):
CDE11G0770, CDE02G1949
